Exchange and demand reactions in Dickeya zeae Ech586
Subsystem of EMBL GEMs Dickeya zeae Ech586, a genome-scale metabolic model of Dickeya zeae Ech586. It holds 287 reactions.

Boundary reactions, extracellular space, both ways: (R)-Propane-1,2-diol; D-Glucose; H2O; 1,4-alpha-D-glucan; 2',3'-Cyclic AMP; 2',3'-Cyclic CMP; 2',3'-Cyclic GMP; 2',3'-Cyclic UMP; 2-Dehydro-D-gluconate; H+; 2 Hydroxymethyl phenol; 2-Phosphoglycolate; D-Glycerate 2-phosphate; 3,4-Dihydroxyphenylacetaldehyde; L-Leucine; 3'-AMP; 3'-cmp; 3'-GMP; 3 Hydroxyphenylacetic acid; 3-Hydroxypropanoate; L-alanine-D-glutamate-meso-2,6-diaminoheptanedioate; 3-Phospho-D-glycerate; 3'-UMP; 4-Hydroxyphenylacetaldehyde; L-Alanine; 4-Hydroxy-L-threonine; Chloride; L-alanine-D-glutamate-meso-2,6-diaminoheptanedioate-D-alanine; L-Arabinose; 4-Aminobutanoate; Acetaldehyde; N-Acetyl-D-galactosamine 1-phosphate; N-Acetyl-D-glucosamine 1-phosphate; N-Acetyl-D-glucosamine; Acetate; Choline; N-Acetyl-D-mannosamine; 4-Amino-4-deoxy-L-arabinose modified core oligosaccharide lipid A; Cis-Aconitate; Phosphate; O-Acetyl-L-serine; Adenosine; Inosine; Ammonium; Adenine; Agmatine; 2-Oxoglutarate; L-Malate; D-Alanyl-D-alanine; L-Asparagine; L-Cysteine; D-Alanine; L-Glutamine; Glycine; L-Serine; L-Threonine; L-Arginine; Allantoin; AMP; Cys-Gly; Maltose; N-Acetyl-D-glucosamine(anhydrous)N-Acetylmuramic acid; D Arabinose; Fe3+; Arbutin; L-Lysine; Ornithine; L-Aspartate; L-Phenylalanine; Arsenite; Arsenate; Potassium; L-Proline; Beta-Alanine; Cellobiose; Methanol; Alpha Methyl D glucoside; Beta Methylglucoside; Butanesulfonate; Butyrate (n-C4:0); Calcium; N,N'-diacetylchitobiose; Citrate; Magnesium; Mn2+; Co2+; Zinc; Succinate; Formate; Cold adapted KDO(2)-lipid (A); Oxalate; CMP; CO2; Core oligosaccharide lipid A; L-Carnitine; Cytosine; Cu2+; Cu+; Hydrogen cyanide; Cyanate; O2; D-Cysteine; L-Glutamate; Cytidine; Diacetyl; Deoxyadenosine; Deoxyinosine; DAMP; Decanoate (n-C10:0); DCMP; Deoxycytidine; Dodecanoate (n-C12:0); 2-Dehydro-3-deoxy-D-gluconate; DGMP; Deoxyguanosine; Dihydroxyacetone; DIMP; D-Lactate; Dimethyl sulfide; Dimethyl sulfoxide; Dopamine; Deoxyribose; D-Serine; DTMP; DUMP; Deoxyuridine; 1-deoxy-D-xylulose; (enterobacterial common antigen)x4 core oligosaccharide lipid A; Phosphoethanolamine KDO(2)-lipid (A); D-Galacturonate; Hexadecanoate (n-C16:0); Hexadecenoate (n-C16:1); Octadecanoate (n-C18:0); Octadecenoate (n-C18:1); Tetradecanoate (n-C14:0); Ethanolamine; Ethanesulfonate; Ethanesulfonate; Ethanol; H2; D-Fructose 6-phosphate; Formaldehyde; Fe2+; Enterochelin; Fe-enterobactin; Formamide; D-Fructose; Fumarate; D-Glucose 1-phosphate; Sn-Glycero-3-phosphocholine.
Boundary reactions, extracellular space, both ways: Sn-Glycero-3-phosphoethanolamine; Glycerophosphoglycerol; Sn-Glycero-3-phospho-1-inositol; Glycerophosphoserine; D-Glucose 6-phosphate; Alpha-D-Galactose 1-phosphate; D-Galactose; Beta D-Galactose; D-Galactonate; D-Galactarate; Galactitol; D-Glucosamine 6-phosphate; D-Glucosamine; GDP; Reduced glutathione; D-Gluconate; D-Glucarate; D-Glucuronate 1-phosphate; D-Glucuronate; Glycerol 3-phosphate; D-Glyceraldehyde; Glycine betaine; Glycerol 2-phosphate; (R)-Glycerate; Glycolate; Glycerol; GMP; Guanosine; Hydrogen peroxide; GTP; Guanine; Hydrogen sulfide; L-Histidine; L-Homoserine; 4-Hydroxyphenylacetate; Hydroquinone; Hypoxanthine; Hexanoate (n-C6:0); Taurine; Isocitrate; L-Isoleucine; IMP; Indole; Myo-Inositol; Isethionic acid; KDO(2)-lipid IV(A); Lactose; KDO(2)-lipid (A); Hepta-acylated core oligosaccharide lipid A (E. coli); Hepta-acylated KDO(2)-lipid (A); Lipoate; L-Lactate; L-Lyxose; D-Malate; Maltoheptaose; D-Mannose 6-phosphate; D-Mannose; Melibiose; L-Methionine; S-Methyl-L-methionine; D-Mannitol; Molybdate; Methanesulfonate; Nitrous oxide; Nitrogen; Nicotinate; NMN; Nitrite; UMP; N Ribosylnicotinamide C11H15N2O5; Nitrate; Nitric oxide; Uridine; Oxaloacetate; Octanoate (n-C8:0); Orotate; Phenylacetaldehyde; Phenylacetic acid; (R)-Pantothenate; Propanal; Propionate (n-C3:0); Phenylpropanoate; Phosphonate; L-Prolinylglycine; Putrescine; Pyridoxamine; Pyruvate; Quinate; UDPglucose; Sulfate; L-Tryptophan; L-Tyrosine; L-Valine; Raffinose; Spermidine; Thiocyanate; UDPgalactose; Urea; D-Ribose; L-Rhamnose; Salmochelin-S4-Fe-III; Salmochelin-S4; Salicin; D-Sorbitol; Shikimate; Sulfite; Sulfur; Sucrose; Sulfoacetate; D-tartrate; L-tartrate; Tetrathionate; Thiamin; Thymidine; Trimethylamine; Trimethylamine N-oxide; Trehalose; Thiosulfate; Tetradecenoate (n-C14:1); Tyramine; UDP-N-acetyl-D-glucosamine; UDP-N-acetyl-D-galactosamine; UDP-D-glucuronate; Uracil; Xanthine; Xanthosine 5'-phosphate; Xanthosine; D-Xylose.
Boundary reactions, cytosol, leaves the system: 2-Octaprenyl-6-hydroxyphenol; P-Cresol; 4-Hydroxy-benzyl alcohol; 5'-deoxyribose; Bis-molybdopterin guanine dinucleotide; Heme O; 4-hydroxy-5-methyl-3(2H)-furanone; Lipoate (protein bound); Siroheme.